Coenzyme metabolism > thiamine pyrophosphate biosynthesis > thiazole biosynthesis > hydoxyethylthiazole kinase
Lolium perenne, MapMan bin assignment (PLAZA 5.0)

Identifier: 7.2.2.2
Parent bin: Coenzyme metabolism > thiamine pyrophosphate biosynthesis > thiazole biosynthesis

Genes assigned to this bin (1):
- V3.Lp_chr5_0G5922
